Organism: Glycine max
Source: MapMan bin assignment (PLAZA 5.0)

Genes assigned to this bin (7):
- Glyma.09G135000
- Glyma.16G180700
- LOC100781849 (silicon efflux transporter LSI2)
- LOC100791733 (silicon efflux transporter LSI3)
- LOC100792256 (silicon efflux transporter LSI2)
- LOC100818695 (silicon efflux transporter LSI2)
- LOC100819225 (silicon efflux transporter LSI3)

MapMan bin: Solute transport > carrier-mediated transport > IT superfamily > putative silicon efflux transporter (LSI2)
Identifier: 24.2.7.2
Parent bin: Solute transport > carrier-mediated transport > IT superfamily
